One subsystem of AGORA2 Paeniclostridium sordellii W2967, a genome-scale metabolic model of Paeniclostridium sordellii W2967, version 2.01: 9 reactions and 8 genes.
Reactions are grouped by the subsystem they have in other AGORA2 strains.

reaction | equation | compartment | EC | gene rule | PMID
3,4-Dihydroxy-2-butanone-4-phosphate synthase | D-ribulose 5-phosphate(2-) → 3,4-dihydroxy-2-butanone 4-phosphate + Formate + H+ | cytoplasm | 4.1.99.12 | Paeniclostridium_sordellii_W2967__.RAST.CDS.2996 and Paeniclostridium_sordellii_W2967__.RAST.CDS.2996 | -
riboflavin synthase | 4-(1-D-Ribitylamino)-5-aminouracil + 3,4-dihydroxy-2-butanone 4-phosphate → 6,7-Dimethyl-8-(1-D-ribityl)lumazine + 2 H2O + phosphate | cytoplasm | 2.5.1.9 | Paeniclostridium_sordellii_W2967__.RAST.CDS.2995 | -
riboflavin synthase | 2 6,7-Dimethyl-8-(1-D-ribityl)lumazine → 4-(1-D-Ribitylamino)-5-aminouracil + Riboflavin | cytoplasm | 2.5.1.9 | Paeniclostridium_sordellii_W2967__.RAST.CDS.2997 | -
Riboflavin Kinase | ATP + Riboflavin → ADP + FMN + H+ | cytoplasm | 2.7.1.26 | Paeniclostridium_sordellii_W2967__.RAST.CDS.1473 and Paeniclostridium_sordellii_W2967__.RAST.CDS.1473 | -
FMN Adenylyltransferase | ATP + FMN + H+ → FAD + Diphosphate | cytoplasm | 2.7.7.2 | Paeniclostridium_sordellii_W2967__.RAST.CDS.1473 and Paeniclostridium_sordellii_W2967__.RAST.CDS.1473 | -
GTP cyclohydrolase II | GTP + 3 H2O → 2,5-Diamino-6-hydroxy-4-(5-phosphoribosylamino)-pyrimidine + Formate + 2 H+ + Diphosphate | cytoplasm | 3.5.4.25 | Paeniclostridium_sordellii_W2967__.RAST.CDS.2996 | -
diaminohydroxyphosphoribosylaminopyrimidine deaminase | 2,5-Diamino-6-hydroxy-4-(5-phosphoribosylamino)-pyrimidine + H2O + H+ → 5-Amino-6-(5-phosphoribosylamino)uracil + Ammonium | cytoplasm | 3.5.4.26 | Paeniclostridium_sordellii_W2967__.RAST.CDS.2998 and Paeniclostridium_sordellii_W2967__.RAST.CDS.2998 | -
5-amino-6-(5-phosphoribosylamino)uracil reductase | 5-Amino-6-(5-phosphoribosylamino)uracil + H+ + NADPH → 5-Amino-6-(5-phosphoribitylamino)uracil + NADP+ | cytoplasm | 1.1.1.193 | Paeniclostridium_sordellii_W2967__.RAST.CDS.2998 | -
GTP diphosphokinase | ATP + GTP → AMP + Guanosine 3-diphosphate 5-triphosphate + H+ | cytoplasm | 2.7.6.5 | Paeniclostridium_sordellii_W2967__.RAST.CDS.2840 or Paeniclostridium_sordellii_W2967__.RAST.CDS.2433 or Paeniclostridium_sordellii_W2967__.RAST.CDS.2702 | -

Subsystem: Vitamin B2 metabolism